# Cell wall organisation > cell wall proteins > hydroxyproline-rich glycoprotein activities > extensin activities

Organism: Solanum tuberosum
Source: MapMan bin assignment (PLAZA 5.0)

Cell wall organisation > cell wall proteins > hydroxyproline-rich glycoprotein activities > extensin activities > LRR-domain extensin (8):
LOC102595061, LOC102600313, LOC102590990, LOC102585705, PGSC0003DMG400006027, LOC102578772, PGSC0003DMG400007684, PGSC0003DMG400000386

Cell wall organisation > cell wall proteins > hydroxyproline-rich glycoprotein activities > extensin activities > extensin glycosylation (4):
- LOC102582025 (arabinosyltransferase RRA3-like)
- LOC102606280 (uncharacterized LOC102606280)
- PGSC0003DMG400015454
- PGSC0003DMG403005966

Identifier: 21.4.1.3
Parent bin: Cell wall organisation > cell wall proteins > hydroxyproline-rich glycoprotein activities
Child terms with annotated genes: Cell wall organisation > cell wall proteins > hydroxyproline-rich glycoprotein activities > extensin activities > LRR-domain extensin (8); Cell wall organisation > cell wall proteins > hydroxyproline-rich glycoprotein activities > extensin activities > extensin glycosylation (4)
